IL12RB1
Organism: Callithrix jacchus

Ligands in cell-cell communication lists:
IL12A: listed by ConnectomeDB2025; inferred from the human pair; PMID 11086056
IL12B: listed by ConnectomeDB2025; inferred from the human pair; PMID 29287995, 7843232
IL23A: listed by ConnectomeDB2025; inferred from the human pair; PMID 11114383